Organism: Amycolatopsis antarctica. Proteins placed by automatic annotation (unreviewed entries).

Sub-pathway: isocitrate from oxaloacetate
Step 1 of 2: citrate synthase (unknown stereospecificity) (EC 2.3.3.16); citrate (Si)-synthase (EC 2.3.3.1). Genes: CFN78_24620 (A0A263CXC0), CFN78_15945 (A0A263D4R5)
  oxaloacetate + acetyl-CoA + H2O = citrate + CoA + H(+) [RHEA:16845]
Step 2 of 2: aconitate hydratase (EC 4.2.1.3). Genes: acnA (CFN78_15470, A0A263D1P7)
  citrate = D-threo-isocitrate [RHEA:10336]

Sub-pathway: succinyl-CoA from 2-oxoglutarate (dehydrogenase route)
Step 1 of 1: dihydrolipoyllysine-residue succinyltransferase (EC 2.3.1.61); oxoglutarate dehydrogenase (succinyl-transferring) (EC 1.2.4.2). Genes: CFN78_09465 (A0A263D6A9)
  N(6)-[(R)-dihydrolipoyl]-L-lysyl-[protein] + succinyl-CoA = N(6)-[(R)-S(8)-succinyldihydrolipoyl]-L-lysyl-[protein] + CoA [RHEA:15213]
  N(6)-[(R)-lipoyl]-L-lysyl-[protein] + 2-oxoglutarate + H(+) = N(6)-[(R)-S(8)-succinyldihydrolipoyl]-L-lysyl-[protein] + CO2 [RHEA:12188]

Sub-pathway: succinate from succinyl-CoA (ligase route)
Step 1 of 1: succinate--CoA ligase (ADP-forming) (EC 6.2.1.5); succinate--CoA ligase (GDP-forming) (EC 6.2.1.4). Genes: sucC (CFN78_01800, A0A263D904), sucD (CFN78_01805, A0A263D9A3)
  succinate + ATP + CoA = succinyl-CoA + ADP + phosphate [RHEA:17661]
  GTP + succinate + CoA = succinyl-CoA + GDP + phosphate [RHEA:22120]

Sub-pathway: fumarate from succinate (eukaryal route)
Step 1 of 1: succinate dehydrogenase (EC 1.3.5.1). Genes: CFN78_02065 (A0A263D9Z2)
  a quinone + succinate = fumarate + a quinol [RHEA:40523]

Sub-pathway: (S)-malate from fumarate
Step 1 of 1: fumarate hydratase (EC 4.2.1.2). Genes: aspA (CFN78_08925, A0A263D619)
  (S)-malate = fumarate + H2O [RHEA:12460]

Not placed at a step:
Other members. Genes: CFN78_24570 (A0A263CX70), CFN78_20295 (A0A263CZ93), CFN78_19005 (A0A263CZL3)

Pathway: tricarboxylic acid cycle (carbohydrate metabolism) in Amycolatopsis antarctica.
